homogalacturonan biosynthesis

Organism: Brassica rapa FPsc
Source: Brapa_fpscCyc enzyme list, placed on PMN pathways by enzyme name (computationally predicted pathway/genome database)

Reactions in order:
1. a homogalacturonan + UDP-α-D-galacturonate => a homogalacturonan + UDP (EC 2.4.1.43; 2.4.1.43-RXN)
   enzyme: UDP-D-galacturonate:1,4-a-poly-D-galacturonate 4-a-D-galacturonosyltransferase, encoded by Brara.I04054, Brara.I05393, Brara.D01829, Brara.C02820, Brara.F03157, Brara.F03919, Brara.I00322, Brara.I03185, Brara.F01362, Brara.I04327, Brara.I04204, Brara.F00802, Brara.I05563, Brara.F01335, Brara.H02375, Brara.F03511, Brara.E00670, Brara.C03147, Brara.G02940, Brara.G01818, Brara.E03307, Brara.C01959, Brara.C03987, Brara.H02415, Brara.G00361, Brara.G00676, Brara.B02592, Brara.G01976, Brara.B00603, Brara.C00671, Brara.E03605, Brara.G00953, Brara.A03672, Brara.C04327, Brara.E00131, Brara.B01364, Brara.B03009, Brara.K01603, Brara.C02966, Brara.J01952, Brara.J00466, Brara.D02352, Brara.J00937, Brara.D00123
2. S-adenosyl-L-methionine + a homogalacturonan => methyl-esterified homogalacturonan + S-adenosyl-L-homocysteine + H+ (EC 2.1.1; RXN-2081)
   no enzyme is linked to this step in the database

Genes (44): Brara.I04054, Brara.I05393, Brara.D01829, Brara.C02820, Brara.F03157, Brara.F03919, Brara.I00322, Brara.I03185, Brara.F01362, Brara.I04327, Brara.I04204, Brara.F00802, Brara.I05563, Brara.F01335, Brara.H02375, Brara.F03511, Brara.E00670, Brara.C03147, Brara.G02940, Brara.G01818, Brara.E03307, Brara.C01959, Brara.C03987, Brara.H02415, Brara.G00361, Brara.G00676, Brara.B02592, Brara.G01976, Brara.B00603, Brara.C00671, Brara.E03605, Brara.G00953, Brara.A03672, Brara.C04327, Brara.E00131, Brara.B01364, Brara.B03009, Brara.K01603, Brara.C02966, Brara.J01952, Brara.J00466, Brara.D02352, Brara.J00937, Brara.D00123

Identifier: PWY-1061
Synonyms: pectin biosynthesis
Pathway class: Primary Cell Wall; Polysaccharide Biosynthesis
Linked pathways: UDP-α-D-galacturonate -> UDP-α-D-galacturonate biosynthesis II (from D-galacturonate) -> UDP-α-D-galacturonate biosynthesis I (from UDP-D-glucuronate)
Evidence in the reference record: experimental
References: PMID 11554482, 11553763, 10482684, 10805450, 15563616

Summary (from the reference record of this pathway):
Homogalacturonan (HGA) is a linear chain of 1,4-linked a-D-galacturonic acid residues in which some of the carboxyl groups are methyl esterified. HGA accounts for up to 60% of the pectin found in primary cell walls of all plants. To synthesize HGA, UDP-galacturonate is formed from UDP-glucuronate in the cytosol. UDP- galacturonate is then transported into the Golgi by a proposed UDP- galacturonate:UMP antiporter. The galacturonate residue is transferred onto a growing HGA chain. Some of the newly added galacturonate residues are methyl esterifed at the C-6 carboxyl group. Vesicles containing the newly synthesized HGA are targeted to and fuse with the plasmamembrane thereby releasing the HGA into the exocellular space for subsequent incorporation into the wall.
